DNA damage response > homologous recombination repair (HR) > DNA resection MRE11-RAD50-NBS1 (MRN) complex
Solanum tuberosum, MapMan bin assignment (PLAZA 5.0)

Identifier: 14.3.3
Parent bin: DNA damage response > homologous recombination repair (HR)
Child terms with annotated genes: DNA damage response > homologous recombination repair (HR) > DNA resection MRE11-RAD50-NBS1 (MRN) complex > component MRE11 (1); DNA damage response > homologous recombination repair (HR) > DNA resection MRE11-RAD50-NBS1 (MRN) complex > component NBS1 (1)

DNA damage response > homologous recombination repair (HR) > DNA resection MRE11-RAD50-NBS1 (MRN) complex > component MRE11 (1):
PGSC0003DMG400002669

DNA damage response > homologous recombination repair (HR) > DNA resection MRE11-RAD50-NBS1 (MRN) complex > component NBS1 (1):
LOC102581377
